Lysine biosynthesis VI

Organism: Populus trichocarpa
Source: Plant Reactome R-PTI-1119419; GO: obsolete L-lysine biosynthetic process via diaminopimelate (GO:0009089)

Inferred computationally, by protein orthology, from the curated rice pathway; names of forms and residue numbers follow that pathway's proteins.

Parent pathway: Amino acid biosynthesis

Steps (the source gives no order; links and order are inferred where one step's product is used by another):

Step 1: aspartate kinase plastidic
Equation: L-Asp + ATP => 4-Phospho-L-aspartate + ADP
Location: plastid stroma
Enzyme or catalyst: aspartate kinase, aspartate kinase activity (EC 2.7.2.4)
Where:
  L-Asp = L-aspartate(1-)
  4-Phospho-L-aspartate = 4-phospho-L-aspartic acid
  aspartate kinase = any of Homologues of aspartokinase (LOC_OS03G63330.1), Homologues of bifunctional aspartokinase/homoserine dehydrogenase (LOC_OS08G25390.1)
  Homologues of aspartokinase (LOC_OS03G63330.1) = any of LOC7462009, LOC7488601
  Homologues of bifunctional aspartokinase/homoserine dehydrogenase (LOC_OS08G25390.1) = any of LOC18104351, LOC7455251
Followed by: step 2

Step 2: aspartate-semialdehyde dehydrogenase plastidic
Equation: 4-Phospho-L-aspartate + NADPH + H+ => L-Aspartate 4-semialdehyde + NADP+ + Pi
Location: plastid stroma
Enzyme or catalyst: Homologues of semialdehyde dehydrogenase (LOC_OS03G55280.1), aspartate-semialdehyde dehydrogenase (NADP+) activity (EC 1.2.1.11)
Where:
  L-Aspartate 4-semialdehyde = L-aspartic 4-semialdehyde
  Homologues of semialdehyde dehydrogenase (LOC_OS03G55280.1) = any of LOC7459100, LOC7485376, Potri.010G105000.v4.1
Follows, from another pathway: aspartate kinase (in Homoserine biosynthesis)
Followed by: step 3

Step 3: dihydrodipicolinate synthase plastidic
Equation: L-Aspartate 4-semialdehyde + PYR => 2,3-Dihydrodipicolinate + 2 H2O
Location: plastid stroma
Enzyme or catalyst: Homologues of dihydrodipicolinate synthase (LOC_OS04G18200.1), amine-lyase activity (EC 4.3.3)
Where:
  PYR = pyruvate
  2,3-Dihydrodipicolinate = (S)-2,3-dihydrodipicolinic acid
  Homologues of dihydrodipicolinate synthase (LOC_OS04G18200.1) = any of LOC7461723, LOC7488907
Followed by: step 4

Step 4: dihydrodipicolinate reductase plastidic
Equation: 2,3-Dihydrodipicolinate + H+ + NAD(P)H => L-2,3,4,5-Tetrahydrodipicolinate + NAD(P)+
Location: plastid stroma
Enzyme or catalyst: dihydrodipicolinate reductase, 4-hydroxy-tetrahydrodipicolinate reductase activity (EC 1.17.1.8)
Where:
  NAD(P)H = any of NADH, NADPH
  L-2,3,4,5-Tetrahydrodipicolinate = (S)-2,3,4,5-tetrahydrodipicolinate(2-)
  NAD(P)+ = any of NAD+, NADP+
  dihydrodipicolinate reductase = any of Homologues of dihydrodipicolinate reductase (LOC_OS02G24020.1), LOC7454466
  Homologues of dihydrodipicolinate reductase (LOC_OS02G24020.1) = any of LOC7465606, LOC18106400
Follows, from another pathway: dihydrodipicolinate synthase (in Lysine biosynthesis I)
Followed by: step 5

Step 5: diaminopimelate aminotransferase plastidic
Equation: L-2,3,4,5-Tetrahydrodipicolinate + L-Glu + H2O => LL-2,6-Diaminopimelate + 2OG
Location: plastid stroma
Enzyme or catalyst: diaminopimelate aminotransferase, transaminase activity (EC 2.6.1)
Where:
  L-Glu = L-glutamate(1-)
  LL-2,6-Diaminopimelate = LL-2,6-diaminopimelic acid
  2OG = 2-oxoglutarate(2-)
  diaminopimelate aminotransferase = any of Homologues of Aminotransferase (LOC_Os03g09910), LOC7469666
  Homologues of Aminotransferase (LOC_Os03g09910) = any of LOC18099211, LOC7495130, LOC7480177
Follows, from another pathway: dihydrodipicolinate reductase (in Lysine biosynthesis I)

Step 6: diaminopimelate decarboxylase plastidic
Equation: H+ + meso-diaminopimelate => CO2 + L-Lys
Location: plastid stroma
Enzyme or catalyst: Homologues of pyridoxal-dependent decarboxylase protein (LOC_OS02G24354.1), diaminopimelate decarboxylase activity (EC 4.1.1.20)
Where:
  meso-diaminopimelate = meso-2,6-diaminopimelic acid
  L-Lys = L-lysinium(1+)
  Homologues of pyridoxal-dependent decarboxylase protein (LOC_OS02G24354.1) = any of LOC7470003, LOC7464016

Participating genes (18): LOC18099211, LOC18104351, LOC18106400, LOC7454466, LOC7455251, LOC7459100, LOC7461723, LOC7462009, LOC7464016, LOC7465606, LOC7469666, LOC7470003, LOC7480177, LOC7485376, LOC7488601, LOC7488907, LOC7495130, Potri.010G105000.v4.1